Organism: Megasphaera elsdenii DSM 20460
Category: Metabolite Pathway / Metabolic
Propagated by homology from SMP0002056

Proteins:
Threonine synthase; Phosphocarrier protein HPr; Phosphotransferase

Genes in the diagram:
MELS_0955, MELS_1583, MELS_0516, MELS_0876

Compounds and other labels in the diagram:
Acetic acid; Diacetylchitobiose; Diacetylchitobiose-6-phosphate; Glucosamine; N'-monoacetylchitobiose-6'-phosphate; N-Acetyl-D-Glucosamine 6-Phosphate; Protein; Water

Summary:
Diacetylchitobiose (also known as N,N'-diacetylchitobiose and chitobiose) is a sole source of carbon for E.coli. PTS system mannitol-specific EIICBA component facilitates the imports of diacetylchitobiose as well as the phosphorylation to diacetylchitobiose 6'-phosphate. Later on, diacetylchitobiose 6'-phosphate is hydrolyzed to N-monoacetylchitobiose 6'-phosphate, which also produce acetic acid. N-monoacetylchitobiose 6'-phosphate undergoes further hydrolyzation to form N-Acetyl-D-Glucosamine 6-Phosphate and glucosamine by monoacetylchitobiose-6-phosphate hydrolase.

Pathway: Chitobiose Degradation (SMP0470068)